Hexose metabolism in Vespula germanica

Class: Carbohydrate metabolism. Proteins placed by automatic annotation (unreviewed entries).

Member: aldose 1-epimerase (EC 5.1.3.3). Genes: HZH68_012049 (A0A834JN57)
  alpha-D-glucose = beta-D-glucose [RHEA:10264]
  alpha-D-galactose = beta-D-galactose [RHEA:28675]
Member: hexokinase (EC 2.7.1.1); glucokinase (EC 2.7.1.2). Genes: HZH68_009879 (A0A834JW59), HZH68_002764 (A0A834NN04)
  D-glucose + ATP = D-glucose 6-phosphate + ADP + H(+) [RHEA:17825]
  a D-hexose + ATP = a D-hexose 6-phosphate + ADP + H(+) [RHEA:22740]
  D-fructose + ATP = D-fructose 6-phosphate + ADP + H(+) [RHEA:16125]
  D-mannose + ATP = D-mannose 6-phosphate + ADP + H(+) [RHEA:11028]
